Urate degradation in Amycolatopsis thermoflava

Class: Purine metabolism. Proteins placed by automatic annotation (unreviewed entries).

Sub-pathway: (S)-allantoin from urate
Step 1 of 3: factor independent urate hydroxylase (EC 1.7.3.3). Genes: EDD35_1817 (A0A3N2GSB4)
  urate + O2 + H2O = 5-hydroxyisourate + H2O2 [RHEA:21368]
